TCA cycle in Pseudanabaena PCC 7367

Genome GCF_000317065.1 (Cyanobacteriota); 6 of 16 orthologous groups present.

- GltA, Citrate synthase (COG0372; EC 2.3.3.16): PSE7367_RS12495 (WP_015165717.1, 390 aa)
  oxaloacetate + acetyl-CoA + H2O = citrate + CoA + H(+)
- AcnB, Aconitase B (COG1049; EC 4.2.1.3): PSE7367_RS14810 (WP_015166167.1, 871 aa)
  citrate = D-threo-isocitrate
- LeuB, Isocitrate dehydrogenase (COG0473; EC 1.1.1.42): PSE7367_RS03800 (WP_015164042.1, 357 aa), PSE7367_RS13750 (WP_015165968.1, 360 aa)
  D-threo-isocitrate + NADP(+) = 2-oxoglutarate + CO2 + NADPH
- SdhA, Succinate dehydrogenase, flavoprotein subunit (COG1053; EC 1.3.5.1): PSE7367_RS00670 (WP_015163427.1, 580 aa), PSE7367_RS06395 (WP_015164559.1, 703 aa)
  a quinone + succinate = fumarate + a quinol
- SdhB/FrdB, Succinate dehydrogenase, Fe-S protein subunit (COG0479; EC 1.3.5.1): PSE7367_RS14355 (WP_015166080.1, 351 aa)
  a quinone + succinate = fumarate + a quinol
- Mdh, Malate dehydrogenase (COG0039; EC 1.1.1.37): PSE7367_RS01255 (WP_015163546.1, 322 aa), PSE7367_RS13110 (WP_015165840.1, 330 aa)
  (S)-malate + NAD(+) = oxaloacetate + NADH + H(+)
Not found in this genome: AcnA (COG1048), Icd (COG0538), IcdM (COG2838), SucA (COG0567), SucD (COG0074), SucC (COG0045), TtdA (COG1951), FumA (COG1838), FumC (COG0114), AllD (COG2055)
